Organism: Coffea canephora
Source: MapMan bin assignment (PLAZA 5.0)

Genes assigned to this bin (1):
- Cc08_g11870

MapMan bin: Amino acid metabolism > degradation > branched-chain amino acid > leucine > methylglutaconyl-CoA hydratase
Identifier: 4.2.7.5.3
Parent bin: Amino acid metabolism > degradation > branched-chain amino acid > leucine
